KBase model GCF_001578105.1: D-Alanine metabolism
Organism: Martelella sp. AD-3
3 reactions and 2 genes.
The model file names no subsystems; reactions are grouped by the subsystem or pathway that their identifiers have in BiGG, VMH, KEGG or MetaCyc, so a group may be only a fragment of its pathway.

1. alanine racemase, EC 5.1.1.1
   L-Alanine ⇌ D-Alanine  (cytosol)
   Genes: AZF01_RS10460

2. D-Alanine:2-oxoglutarate aminotransferase, EC 2.6.1.21
   2-Oxoglutarate + D-Alanine ⇌ Pyruvate + D-Glutamate  (cytosol)
   Genes: AZF01_RS20945

3. D-AlanineD-Alanine ligase (ADP-forming), EC 6.3.2.4
   ATP + 2 D-Alanine → ADP + Phosphate + H+ + Ala-Ala  (cytosol)